Organism: Pseudaestuariivita atlantica. Proteins placed by automatic annotation (unreviewed entries).

Sub-pathway: betaine aldehyde from choline (cytochrome c reductase route)
Step 1 of 1: choline dehydrogenase (EC 1.1.99.1). Genes: ATO11_16025 (A0A0L1JLS3)
  choline + A = betaine aldehyde + AH2 [RHEA:17433]

Pathway: betaine biosynthesis via choline pathway (amine and polyamine biosynthesis) in Pseudaestuariivita atlantica.
